Path2Models BMID000000140257: Betalain biosynthesis
Organism: Oryzias latipes
4 reactions and 4 genes.
The model assigns no subsystems; reactions are grouped by the KEGG pathway of their KEGG reaction, so a group may be only a fragment of its pathway. Arrows are two-way because the pipeline did not curate directions.

1. S-Adenosyl-L-methionine:catechol O-methyltransferase, EC 2.1.1.6
   H(+) + S-adenosyl-L-homocysteine + 3-methoxytyramine <-> S-adenosyl-L-methionine + dopamine  (intracellular)
   Genes: comtb

2. 3,4-Dihydroxy-L-phenylalanine carboxy-lyase, EC 4.1.1.25, 4.1.1.28
   H(+) + L-dopa zwitterion <-> CO(2) + dopamine  (intracellular)
   Genes: ddc

3. 1,2-Benzenediol:oxygen oxidoreductase, EC 1.10.3.1, 1.14.18.1
   dioxygen + 2 L-tyrosine zwitterion <-> 2 L-dopa zwitterion  (intracellular)
   Genes: tyr or th

4. L-Tyrosine,L-dopa:oxygen oxidoreductase, EC 1.10.3.1, 1.14.18.1
   L-dopa zwitterion + dioxygen + L-tyrosine zwitterion <-> L-dopaquinone zwitterion + H2O + L-dopa zwitterion  (intracellular)
   Genes: tyr